Organism: Spirodela polyrhiza
Source: SpirodelaCyc enzyme list, placed on PMN pathways by enzyme name (computationally predicted pathway/genome database)

Reactions in order:
1. H+ + ent-kaurene + dioxygen + NADPH => H2O + NADP+ + ent-kaurenol (EC 1.14.13.78)
   enzyme: ent-kaur-16-ene oxidase, encoded by SPIPO21G0025500
2. ent-kaurenol + NADPH + H+ + dioxygen => ent-kaurenal + NADP+ + 2 H2O (EC 1.14.13.78)
   enzyme: ent-kaurenol 19-dehydrogenase, encoded by SPIPO21G0025500
3. ent-kaurenal + NADPH + dioxygen => ent-kaur-16-en-19-oate + NADP+ + H2O (EC 1.14.13.78)
   enzyme: ent-kaurenal 19-hydroxylase, encoded by SPIPO21G0025500
4. H+ + ent-kaur-16-en-19-oate + dioxygen + NADPH => ent-7α-hydroxykaur-16-en-19-oate + H2O + NADP+ (EC 1.14.13.79)
   enzyme: ent-kaurenoate monooxygenase, encoded by SPIPO5G0062800
5. ent-7α-hydroxykaur-16-en-19-oate + NADPH + H+ + dioxygen => gibberellin A12-aldehyde + NADP+ + 2 H2O (EC 1.14.13.79)
   no enzyme is linked to this step in the database
6. gibberellin A12-aldehyde + NADPH + dioxygen => gibberellin A12 + NADP+ + H2O (EC 1.14.13.79)
   enzyme: GA12-aldehyde monooxygenase, encoded by SPIPO5G0062800

Genes (2): SPIPO21G0025500, SPIPO5G0062800

This is the pathway GA12 biosynthesis

Identifier: PWY-5034
Synonyms: gibberellin A12 biosynthesis
Pathway class: Gibberellin and Gibberellin Precursor Biosynthesis
Part of: superpathway of gibberellin GA12 biosynthesis
Linked pathways: gibberellin A12 -> gibberellin biosynthesis I (non C-3, non C-13 hydroxylation) -> gibberellin biosynthesis II (early C-3 hydroxylation) -> gibberellin biosynthesis III (early C-13 hydroxylation); ent-kaurene -> ent-kaurene biosynthesis I
Evidence in the reference record: experimental
References: PMID 12805613

Summary (from the reference record of this pathway):
General information: The conversion of ent-kaurene into GA12 is the second step in the gibberellin biosynthesis pathway. In higher plants, this process occurs in the endoplasmic reticulum. This conversion requires six oxidation steps performed by two multifunctional enzymes: ent-kaurene oxidase, a membrane-associated cytochrome P450 monooxygenase and ent-kaurenoic acid oxidase another P450. The former catalyzes the sequential oxidation of the C-19 methyl group of ent-kaurene via the alcohol and the aldehyde to the carboxylic acid ent-kaurenoic acid; the latter catalyzes the triple oxidation of ent-kaurenoic acid first on C-7, then on C-6 (this step involves the contraction of ring B from six C atoms to five, thereby transforming the ent-kaurane carbon skeleton to the ent-gibberellane structure) and C-7 again to form GA12. GA12 is a branch point gibberellin in higher plants, further undergoing various oxidations and cyclizations to form the whole spectrum of gibberellins.
